Organism: Larkinella humicola. Proteins placed by automatic annotation (unreviewed entries).

Sub-pathway: (S)-malate from fumarate
Step 1 of 1: fumarate hydratase (EC 4.2.1.2). Genes: fumC (F0P93_28670, A0A5N1JBK9)
  (S)-malate = fumarate + H2O [RHEA:12460]

Sub-pathway: oxaloacetate from (S)-malate (quinone route)
Step 1 of 1: malate dehydrogenase (quinone) (EC 1.1.5.4). Genes: mqo (F0P93_05175, A0A5N1JMP6)
  (S)-malate + a quinone = a quinol + oxaloacetate [RHEA:46012]

Sub-pathway: isocitrate from oxaloacetate
Step 1 of 2: citrate synthase (unknown stereospecificity) (EC 2.3.3.16); citrate (Si)-synthase (EC 2.3.3.1). Genes: F0P93_29530 (A0A5N1J3Z3)
  oxaloacetate + acetyl-CoA + H2O = citrate + CoA + H(+) [RHEA:16845]
Step 2 of 2: aconitate hydratase (EC 4.2.1.3). Genes: F0P93_02850 (A0A5N1JKR3)
  citrate = D-threo-isocitrate [RHEA:10336]

Sub-pathway: succinate from succinyl-CoA (ligase route)
Step 1 of 1: succinate--CoA ligase (ADP-forming) (EC 6.2.1.5); succinate--CoA ligase (GDP-forming) (EC 6.2.1.4). Genes: sucD (F0P93_09880, A0A5N1JIA0), sucC (F0P93_06770, A0A5N1JMQ9)
  succinate + ATP + CoA = succinyl-CoA + ADP + phosphate [RHEA:17661]
  GTP + succinate + CoA = succinyl-CoA + GDP + phosphate [RHEA:22120]

Pathway: tricarboxylic acid cycle (carbohydrate metabolism) in Larkinella humicola.
